L-histidine biosynthesis in Micromonospora costi

Class: Amino-acid biosynthesis. Proteins placed by automatic annotation (unreviewed entries).

Sub-pathway: L-histidine from 5-phospho-alpha-D-ribose 1-diphosphate
Step 1 of 9: ATP phosphoribosyltransferase (EC 2.4.2.17). Genes: hisG (D7193_00305, A0A3B0A8R7)
  1-(5-phospho-beta-D-ribosyl)-ATP + diphosphate = 5-phospho-alpha-D-ribose 1-diphosphate + ATP [RHEA:18473]
Step 2 of 9: phosphoribosyl-ATP diphosphatase (EC 3.6.1.31). Genes: hisE (D7193_00310, A0A3B0A989)
  1-(5-phospho-beta-D-ribosyl)-ATP + H2O = 1-(5-phospho-beta-D-ribosyl)-5'-AMP + diphosphate + H(+) [RHEA:22828]
Step 3 of 9: phosphoribosyl-AMP cyclohydrolase (EC 3.5.4.19); phosphoribosyl-ATP diphosphatase (EC 3.6.1.31). Genes: hisI (D7193_13595, A0A3B0A665)
  1-(5-phospho-beta-D-ribosyl)-5'-AMP + H2O = 1-(5-phospho-beta-D-ribosyl)-5-[(5-phospho-beta-D-ribosylamino)methylideneamino]imidazole-4-carboxamide [RHEA:20049]
  1-(5-phospho-beta-D-ribosyl)-ATP + H2O = 1-(5-phospho-beta-D-ribosyl)-5'-AMP + diphosphate + H(+) [RHEA:22828]
Step 4 of 9: 1-(5-phosphoribosyl)-5-[(5-phosphoribosylamino)methylideneamino]imidazole-4-carboxamide isomerase (EC 5.3.1.16). Genes: priA (D7193_13715, A0A3B0A843)
  1-(5-phospho-beta-D-ribosyl)-5-[(5-phospho-beta-D-ribosylamino)methylideneamino]imidazole-4-carboxamide = 5-[(5-phospho-1-deoxy-D-ribulos-1-ylimino)methylamino]-1-(5-phospho-beta-D-ribosyl)imidazole-4-carboxamide [RHEA:15469]
Step 5 of 9: imidazole glycerol-phosphate synthase (EC 4.3.2.10). Genes: hisF (D7193_13680, A0A3B0A5H4)
  5-[(5-phospho-1-deoxy-D-ribulos-1-ylimino)methylamino]-1-(5-phospho-beta-D-ribosyl)imidazole-4-carboxamide + L-glutamine = D-erythro-1-(imidazol-4-yl)glycerol 3-phosphate + 5-amino-1-(5-phospho-beta-D-ribosyl)imidazole-4-carboxamide + L-glutamate + H(+) [RHEA:24793]
Step 5 of 9: imidazole glycerol-phosphate synthase (EC 4.3.2.10); glutaminase (EC 3.5.1.2). Genes: hisH (D7193_13725, A0A3B0A7M9)
  5-[(5-phospho-1-deoxy-D-ribulos-1-ylimino)methylamino]-1-(5-phospho-beta-D-ribosyl)imidazole-4-carboxamide + L-glutamine = D-erythro-1-(imidazol-4-yl)glycerol 3-phosphate + 5-amino-1-(5-phospho-beta-D-ribosyl)imidazole-4-carboxamide + L-glutamate + H(+) [RHEA:24793]
  L-glutamine + H2O = L-glutamate + NH4(+) [RHEA:15889]
Step 6 of 9: imidazoleglycerol-phosphate dehydratase (EC 4.2.1.19). Genes: hisB (D7193_13735, A0A3B0A5I2)
  D-erythro-1-(imidazol-4-yl)glycerol 3-phosphate = 3-(imidazol-4-yl)-2-oxopropyl phosphate + H2O [RHEA:11040]
Step 7 of 9: histidinol-phosphate transaminase (EC 2.6.1.9). Genes: hisC (D7193_13740, A0A3B0A5K2)
  L-histidinol phosphate + 2-oxoglutarate = 3-(imidazol-4-yl)-2-oxopropyl phosphate + L-glutamate [RHEA:23744]
Step 8 of 9: histidinol-phosphatase (EC 3.1.3.15). Genes: hisN (D7193_18060, A0A3B0A0S7)
  L-histidinol phosphate + H2O = L-histidinol + phosphate [RHEA:14465]
Step 9 of 9: histidinol dehydrogenase (EC 1.1.1.23). Genes: hisD (D7193_13745, A0A3B0A5D8)
  L-histidinol + 2 NAD(+) + H2O = L-histidine + 2 NADH + 3 H(+) [RHEA:20641]
